Pathway: Phosphatidylinositol signaling system - Candida orthopsilosis
KEGG pathway cot04070
Organism: Candida orthopsilosis (Eukaryotes > Fungi > Ascomycetes > Pichiomycetes)
Genes are placed on KEGG's reference pathway by orthology. The organism may not use every step.
Class: Environmental Information Processing > Signal transduction

Reactions:
* myo-Inositol + CDP-diacylglycerol => 1-Phosphatidyl-D-myo-inositol. CDP-diacylglycerol + myo-Inositol <=> CMP + 1-Phosphatidyl-D-myo-inositol (R01802, EC 2.7.8.11). Catalysed by CDP-diacylglycerol--inositol 3-phosphatidyltransferase: CORT_0B00360.
* 1-Phosphatidyl-D-myo-inositol => 1,2-Diacyl-sn-glycerol + Inositol 1-phosphate. 1-Phosphatidyl-D-myo-inositol + H2O <=> Inositol 1-phosphate + 1,2-Diacyl-sn-glycerol (R03332, EC 3.1.4.11). Catalysed by phosphatidylinositol phospholipase C, delta: CORT_0G03510.
* Phosphatidate => CDP-diacylglycerol. CTP + Phosphatidate <=> Diphosphate + CDP-diacylglycerol (R01799, EC 2.7.7.41). Catalysed by phosphatidate cytidylyltransferase: CORT_0B02340.
* 1-Phosphatidyl-D-myo-inositol => 1-Phosphatidyl-1D-myo-inositol 4-phosphate. ATP + 1-Phosphatidyl-D-myo-inositol <=> ADP + 1-Phosphatidyl-1D-myo-inositol 4-phosphate (R03361, EC 2.7.1.67). Catalysed by phosphatidylinositol 4-kinase A: CORT_0D04400; phosphatidylinositol 4-kinase type 2: CORT_0B04880; phosphatidylinositol 4-kinase B: CORT_0E05730.
* 1-Phosphatidyl-1D-myo-inositol 4-phosphate => 1-Phosphatidyl-D-myo-inositol 4,5-bisphosphate. ATP + 1-Phosphatidyl-1D-myo-inositol 4-phosphate <=> ADP + 1-Phosphatidyl-D-myo-inositol 4,5-bisphosphate (R03469, EC 2.7.1.68). Catalysed by 1-phosphatidylinositol-4-phosphate 5-kinase: CORT_0B03260.
* 1-Phosphatidyl-D-myo-inositol 4,5-bisphosphate => D-myo-Inositol 1,4,5-trisphosphate + 1,2-Diacyl-sn-glycerol. 1-Phosphatidyl-D-myo-inositol 4,5-bisphosphate + H2O <=> D-myo-Inositol 1,4,5-trisphosphate + 1,2-Diacyl-sn-glycerol (R03435, EC 3.1.4.11). Catalysed by phosphatidylinositol phospholipase C, delta: CORT_0G03510.
* 1D-myo-Inositol 1,3,4,6-tetrakisphosphate => 1D-myo-Inositol 1,3,4,5,6-pentakisphosphate. ATP + 1D-myo-Inositol 1,3,4,6-tetrakisphosphate <=> ADP + 1D-myo-Inositol 1,3,4,5,6-pentakisphosphate (R03478, EC 2.7.1.140). Catalysed by inositol-polyphosphate multikinase: CORT_0C05360.
* 1D-myo-Inositol 1,3,4,5,6-pentakisphosphate => Phytic acid. Phytic acid + ADP <=> 1D-myo-Inositol 1,3,4,5,6-pentakisphosphate + ATP (R05202, EC 2.7.1.158). Catalysed by inositol-pentakisphosphate 2-kinase: CORT_0E04060.
* Phytic acid => 1-Diphosinositol pentakisphosphate. ATP + Phytic acid <=> ADP + 1-Diphosinositol pentakisphosphate (R05799, EC 2.7.4.24). Catalysed by inositol-hexakisphosphate/diphosphoinositol-pentakisphosphate 1-kinase: CORT_0E04840.
* 1-Diphosinositol pentakisphosphate => 1D-myo-Inositol 1,5-bis(diphosphate) 2,3,4,6-tetrakisphosphate. ATP + 1-Diphosinositol pentakisphosphate <=> ADP + 1D-myo-Inositol 1,5-bis(diphosphate) 2,3,4,6-tetrakisphosphate (R10548, EC 2.7.4.21). Catalysed by inositol-hexakisphosphate 5-kinase: CORT_0D03390.
* Phytic acid => 5-PP-InsP5. ATP + Phytic acid <=> ADP + 5-PP-InsP5 (R09087, EC 2.7.4.21). Catalysed by inositol-hexakisphosphate 5-kinase: CORT_0D03390.
* 5-PP-InsP5 => 1D-myo-Inositol 1,5-bis(diphosphate) 2,3,4,6-tetrakisphosphate. ATP + 5-PP-InsP5 <=> ADP + 1D-myo-Inositol 1,5-bis(diphosphate) 2,3,4,6-tetrakisphosphate (R08964, EC 2.7.4.24). Catalysed by inositol-hexakisphosphate/diphosphoinositol-pentakisphosphate 1-kinase: CORT_0E04840.
* 1D-myo-Inositol 1,3,4,5-tetrakisphosphate => 1D-myo-Inositol 1,3,4,5,6-pentakisphosphate. ATP + 1D-myo-Inositol 1,3,4,5-tetrakisphosphate <=> ADP + 1D-myo-Inositol 1,3,4,5,6-pentakisphosphate (R10953, EC 2.7.1.151). Catalysed by inositol-polyphosphate multikinase: CORT_0C05360.
* D-myo-Inositol 1,4,5-trisphosphate => 1D-myo-Inositol 1,4,5,6-tetrakisphosphate. ATP + D-myo-Inositol 1,4,5-trisphosphate <=> ADP + 1D-myo-Inositol 1,4,5,6-tetrakisphosphate (R05800, EC 2.7.1.151). Catalysed by inositol-polyphosphate multikinase: CORT_0C05360.
* 1D-myo-Inositol 1,4,5,6-tetrakisphosphate => 1D-myo-Inositol 1,3,4,5,6-pentakisphosphate. ATP + 1D-myo-Inositol 1,4,5,6-tetrakisphosphate <=> ADP + 1D-myo-Inositol 1,3,4,5,6-pentakisphosphate (R05801, EC 2.7.1.151). Catalysed by inositol-polyphosphate multikinase: CORT_0C05360.
* 1-Phosphatidyl-D-myo-inositol 4,5-bisphosphate => 1-Phosphatidyl-1D-myo-inositol 4-phosphate. 1-Phosphatidyl-D-myo-inositol 4,5-bisphosphate + H2O <=> 1-Phosphatidyl-1D-myo-inositol 4-phosphate + Orthophosphate (R04404, EC 3.1.3.36). Catalysed by synaptojanin: CORT_0C02540, CORT_0G03440.
* 1-Phosphatidyl-1D-myo-inositol 3-phosphate => 1-Phosphatidyl-D-myo-inositol. 1-Phosphatidyl-1D-myo-inositol 3-phosphate + H2O <=> 1-Phosphatidyl-D-myo-inositol + Orthophosphate (R03363, EC 3.1.3.67). Catalysed by phosphatidylinositol-3,4,5-trisphosphate 3-phosphatase and dual-specificity protein phosphatase PTEN: CORT_0G03260.
* 1-Phosphatidyl-D-myo-inositol => 1-Phosphatidyl-1D-myo-inositol 3-phosphate. ATP + 1-Phosphatidyl-D-myo-inositol <=> ADP + 1-Phosphatidyl-1D-myo-inositol 3-phosphate (R03362, EC 2.7.1.137). Catalysed by phosphatidylinositol 3-kinase: CORT_0A06230.
* 1-Phosphatidyl-1D-myo-inositol 3-phosphate => 1-Phosphatidyl-1D-myo-inositol 3,5-bisphosphate. ATP + 1-Phosphatidyl-1D-myo-inositol 3-phosphate <=> ADP + 1-Phosphatidyl-1D-myo-inositol 3,5-bisphosphate (R05802, EC 2.7.1.150). Catalysed by 1-phosphatidylinositol-3-phosphate 5-kinase: CORT_0A11270.
* 1-Phosphatidyl-1D-myo-inositol 3,5-bisphosphate => 1-Phosphatidyl-1D-myo-inositol 5-phosphate. 1-Phosphatidyl-1D-myo-inositol 3,5-bisphosphate + H2O <=> 1-Phosphatidyl-1D-myo-inositol 5-phosphate + Orthophosphate (R10928, EC 3.1.3.95). Catalysed by myotubularin-related protein 6/7/8: CORT_0A05240.
* Phosphatidylinositol-3,4,5-trisphosphate => 1-Phosphatidyl-D-myo-inositol 4,5-bisphosphate. Phosphatidylinositol-3,4,5-trisphosphate + H2O <=> 1-Phosphatidyl-D-myo-inositol 4,5-bisphosphate + Orthophosphate (R04513, EC 3.1.3.67). Catalysed by phosphatidylinositol-3,4,5-trisphosphate 3-phosphatase and dual-specificity protein phosphatase PTEN: CORT_0G03260.
* Phosphatidylinositol-3,4,5-trisphosphate => 1-Phosphatidyl-1D-myo-inositol 3,4-bisphosphate. Phosphatidylinositol-3,4,5-trisphosphate + H2O <=> 1-Phosphatidyl-1D-myo-inositol 3,4-bisphosphate + Orthophosphate (R09827, EC 3.1.3.36). Catalysed by synaptojanin: CORT_0C02540, CORT_0G03440.
* 1-Phosphatidyl-1D-myo-inositol 4-phosphate => 1,2-Diacyl-sn-glycerol + 1D-myo-Inositol 1,4-bisphosphate. 1-Phosphatidyl-1D-myo-inositol 4-phosphate + H2O <=> 1D-myo-Inositol 1,4-bisphosphate + 1,2-Diacyl-sn-glycerol (R10952, EC 3.1.4.11). Catalysed by phosphatidylinositol phospholipase C, delta: CORT_0G03510.
* 1-Phosphatidyl-1D-myo-inositol 4-phosphate => 1-Phosphatidyl-D-myo-inositol. 1-Phosphatidyl-1D-myo-inositol 4-phosphate + H2O <=> 1-Phosphatidyl-D-myo-inositol + Orthophosphate (R11680, EC 3.1.3.-). Catalysed by phosphatidylinositol 4-phosphatase: CORT_0A04620.
* 1-Phosphatidyl-D-myo-inositol => 1-Phosphatidyl-1D-myo-inositol 5-phosphate. ATP + 1-Phosphatidyl-D-myo-inositol <=> ADP + 1-Phosphatidyl-1D-myo-inositol 5-phosphate (R10951, EC 2.7.1.150). Catalysed by 1-phosphatidylinositol-3-phosphate 5-kinase: CORT_0A11270.

Other genes on the map:
* CORT_0C03120: Pkc1 hypothetical protein kinase C [K02677; EC 2.7.11.13]
* CORT_0B01610: Cmd1 calmodulin [K02183]
* CORT_0B02170: hypothetical protein [K02183]
